Organism: Pseudotamlana carrageenivorans. Proteins placed by automatic annotation (unreviewed entries).

Sub-pathway: UMP from uridine
Step 1 of 1: uridine/cytidine kinase (EC 2.7.1.48). Genes: C1A40_03295 (A0A2I7SFA6)
  cytidine + ATP = CMP + ADP + H(+) [RHEA:24674]
  uridine + ATP = UMP + ADP + H(+) [RHEA:16825]

Pathway: UMP biosynthesis via salvage pathway (pyrimidine metabolism) in Pseudotamlana carrageenivorans.
